L-isoleucine biosynthesis in Algoriphagus locisalis

Class: Amino-acid biosynthesis. Proteins placed by automatic annotation (unreviewed entries).

Sub-pathway: L-isoleucine from 2-oxobutanoate
Step 1 of 4: acetolactate synthase (EC 2.2.1.6). Genes: SAMN04489724_3647 (A0A1I7D0S8), SAMN04489724_3648 (A0A1I7D118)
  2 pyruvate + H(+) = (2S)-2-acetolactate + CO2 [RHEA:25249]
Step 3 of 4: dihydroxy-acid dehydratase (EC 4.2.1.9). Genes: ilvD (SAMN04489724_3646, A0A1I7D0R7)
  (2R,3R)-2,3-dihydroxy-3-methylpentanoate = (S)-3-methyl-2-oxopentanoate + H2O [RHEA:27694]
  (2R)-2,3-dihydroxy-3-methylbutanoate = 3-methyl-2-oxobutanoate + H2O [RHEA:24809]
Step 4 of 4: branched-chain-amino-acid transaminase (EC 2.6.1.42). Genes: SAMN04489724_0749 (A0A1I6XZ97)
  L-leucine + 2-oxoglutarate = 4-methyl-2-oxopentanoate + L-glutamate [RHEA:18321]
  L-valine + 2-oxoglutarate = 3-methyl-2-oxobutanoate + L-glutamate [RHEA:24813]
  L-isoleucine + 2-oxoglutarate = (S)-3-methyl-2-oxopentanoate + L-glutamate [RHEA:24801]

Not placed at a step:
Other members. Genes: SAMN04489724_3649 (A0A1I7D187)
